Ubiquinone biosynthesis in Cuscuta australis

Class: Cofactor biosynthesis. Proteins placed by automatic annotation (unreviewed entries).

Member: 2-methoxy-6-polyprenyl-1,4-benzoquinol methylase (EC 2.1.1.201). Genes: COQ5 (DM860_016736, A0A328DE18)
  a 2-methoxy-6-(all-trans-polyprenyl)benzene-1,4-diol + S-adenosyl-L-methionine = a 5-methoxy-2-methyl-3-(all-trans-polyprenyl)benzene-1,4-diol + S-adenosyl-L-homocysteine + H(+) [RHEA:28286]
Member: 3-demethylubiquinol 3-O-methyltransferase (EC 2.1.1.64); polyprenyldihydroxybenzoate methyltransferase (EC 2.1.1.114). Genes: COQ3 (DM860_002288, A0A328D031)
  a 3-demethylubiquinol + S-adenosyl-L-methionine = a ubiquinol + S-adenosyl-L-homocysteine + H(+) [RHEA:44380]
  a 3-demethylubiquinone + S-adenosyl-L-methionine = a ubiquinone + S-adenosyl-L-homocysteine [RHEA:81215]
  a 3,4-dihydroxy-5-(all-trans-polyprenyl)benzoate + S-adenosyl-L-methionine = a 4-hydroxy-3-methoxy-5-(all-trans-polyprenyl)benzoate + S-adenosyl-L-homocysteine + H(+) [RHEA:44452]
Member: 4-hydroxybenzoate polyprenyltransferase (EC 2.5.1.39). Genes: DM860_011348 (A0A328DQR4)
  an all-trans-polyprenyl diphosphate + 4-hydroxybenzoate = a 4-hydroxy-3-(all-trans-polyprenyl)benzoate + diphosphate [RHEA:44504]
Member: 4-hydroxy-3-methoxy-5-polyprenylbenzoate decarboxylase (EC 4.1.1.130). Genes: DM860_008276 (A0A328D3Q9)
  a 4-hydroxy-3-methoxy-5-(all-trans-polyprenyl)benzoate + H(+) = a 2-methoxy-6-(all-trans-polyprenyl)phenol + CO2 [RHEA:81179]
Member: 4-hydroxy-3-polyprenylbenzoate 5-hydroxylase (EC 1.14.15.45); 2-methoxy-6-polyprenylphenol 4-hydroxylase (EC 1.14.15.46). Genes: COQ6 (DM860_005792, A0A328DUZ5)
  a 4-hydroxy-3-(all-trans-polyprenyl)benzoate + 2 reduced [2Fe-2S]-[ferredoxin] + O2 + 2 H(+) = a 3,4-dihydroxy-5-(all-trans-polyprenyl)benzoate + 2 oxidized [2Fe-2S]-[ferredoxin] + H2O [RHEA:81195]
  a 2-methoxy-6-(all-trans-polyprenyl)phenol + 2 reduced [2Fe-2S]-[ferredoxin] + O2 + 2 H(+) = a 2-methoxy-6-(all-trans-polyprenyl)benzene-1,4-diol + 2 oxidized [2Fe-2S]-[ferredoxin] + H2O [RHEA:81183]
Other members. Genes: DM860_014253 (A0A328DD13)
